# Arachis hypogaea (part 6 of 7)

GT95
  HN873_026966 [XLT70527.1]
  HN51_042027 [XLS99292.1]
  HN51_049611 [XLT00260.1]
  HN51_020148 [XLS69125.1]
  HN51_045290 [XLT06541.1]
  HN873_064464 [XLT33172.1]
  HN873_058327 [XLT27035.1]
  HN873_021255 [XLT64816.1]
  HN873_057283 [XLT25991.1]
  HN51_023938 [XLS63964.1]
  HN51_017228 [XLS63000.1]
  HN873_020278 [XLT63754.1]
GT96+GT96
  HN51_033139 [XLS76274.1]
  HN873_072646 [XLT41354.1]
  HN873_034066 [XLT77792.1]
  HN51_060391 [XLT14701.1]
GT106
  HN51_020273 [XLS69250.1]
  HN51_068462 (fragment) [XLS92454.1]
  HN873_059673 [XLT28381.1]
  HN873_049966 [XLT57362.1]
  HN51_045467 [XLT06718.1]
  HN873_002911 [XLT81158.1]
  HN51_047503 (fragment) [XLS81672.1]
  HN873_046345 [XLT53741.1]
  HN51_063184 [XLS78959.1]
  HN873_018542 (fragment) [XLT62018.1]
  HN51_003162 [XLS46297.1]
  HN873_070499 [XLT39207.1]
  HN51_018569 [XLS67546.1]
  HN873_060463 [XLT29171.1]
  HN51_053194 [XLT07401.1]
  HN873_049963 [XLT57359.1]
  HN51_044930 [XLT06181.1]
  HN51_015693 (fragment) [XLS61465.1]
  HN873_071285 [XLT39993.1]
  HN873_027090 [XLT70651.1]
  HN51_051926 [XLT02575.1]
  HN51_032950 [XLS76085.1]
  HN873_030183 [XLT73757.1]
  HN51_029112 (fragment) [XLS72247.1]
  HN51_069748 (fragment) [XLS93740.1]
  HN51_068842 [XLS92834.1]
  HN873_045539 [XLT52935.1]
  HN51_017929 [XLS66906.1]
  HN873_040085 (fragment) [XLT47481.1]
  HN51_013770 [XLS53093.1]
  HN873_033137 [XLT76863.1]
  HN873_040088 [XLT47484.1]
  HN51_007814 [XLS58059.1]
  HN873_065354 [XLT34062.1]
  HN51_032229 [XLS75364.1]
  HN51_021758 (fragment) [XLS47400.1]
  HN873_058748 [XLT27456.1]
  HN873_032816 [XLT76542.1]
  HN51_026687 [XLS69822.1]
  HN873_039462 (fragment) [XLT46858.1]
  HN51_039846 (fragment) [XLS97111.1]
  HN873_039066 (fragment) [XLT46462.1]
  HN51_022685 [XLS48327.1]
  HN51_033275 [XLS76410.1]
  HN51_063475 [XLS79250.1]
  HN51_069904 (fragment) [XLS93896.1]
  HN873_035915 [XLT43311.1]
  HN873_004374 (fragment) [XLT82621.1]
  HN873_018512 [XLT61988.1]
  HN873_001433 [XLT79680.1]
  HN51_017715 [XLS66692.1]
  HN51_031968 [XLS75103.1]
  HN873_050322 (fragment) [XLT57718.1]
  HN873_033872 [XLT77598.1]
  HN873_064640 [XLT33348.1]
  HN51_059140 [XLT13450.1]
  HN873_005330 [XLT83577.1]
  HN51_050016 [XLT00665.1]
  HN873_048022 [XLT55418.1]
  HN873_014218 [XLT92543.1]
  HN51_037768 [XLS87602.1]
  HN873_071647 [XLT40355.1]
  HN873_031318 [XLT75044.1]
  HN873_012491 [XLT90816.1]
  HN51_069902 [XLS93894.1]
  HN873_005328 (fragment) [XLT83575.1]
  HN873_003261 [XLT81508.1]
  HN873_003553 (fragment) [XLT81800.1]
  HN51_065987 [XLS89979.1]
  HN51_050919 [XLT01568.1]
  HN873_015636 [XLT93974.1]
  HN51_031914 [XLS75049.1]
  HN873_024515 [XLT68076.1]
  HN873_061324 [XLT30032.1]
  HN873_025364 [XLT68925.1]
  HN873_037039 [XLT44435.1]
  HN51_048141 (fragment) [XLS82310.1]
  HN51_029106 [XLS72241.1]
  HN51_057498 [XLT11808.1]
  HN51_046079 [XLS80248.1]
  HN873_032866 [XLT76592.1]
  HN873_002052 [XLT80299.1]
  HN873_048369 (fragment) [XLT55765.1]
  HN873_015894 [XLT94232.1]
  HN51_020943 (fragment) [XLS46585.1]
  HN51_008067 [XLS58312.1]
  HN873_036736 [XLT44132.1]
  HN51_030918 [XLS74053.1]
  HN51_059064 [XLT13374.1]
  HN51_057057 [XLT11264.1]
  HN51_059418 [XLT13728.1]
  HN873_014215 [XLT92540.1]
  HN51_001406 [XLS44541.1]
  HN873_065501 [XLT34209.1]
  HN873_072787 [XLT41495.1]
  HN51_002819 [XLS45954.1]
  HN51_052781 [XLT03430.1]
  HN51_025831 [XLS65857.1]
  HN51_052840 [XLT03489.1]
  HN51_058314 [XLT12624.1]
  HN873_061380 [XLT30088.1]
  HN873_024730 [XLT68291.1]
  HN51_030231 [XLS73366.1]
  HN873_027672 [XLT71246.1]
  HN51_006387 [XLS56632.1]
  HN51_007372 (fragment) [XLS57617.1]
  HN51_015662 [XLS61434.1]
  HN873_071354 [XLT40062.1]
  HN873_069701 [XLT38409.1]
  HN873_021711 [XLT65272.1]
  HN51_038549 [XLS88383.1]
  HN51_006384 [XLS56629.1]
  HN873_038044 [XLT45440.1]
  HN873_072446 [XLT41154.1]
  HN873_023952 [XLT67513.1]
  HN873_055018 (fragment) [XLT23726.1]
  HN51_060199 [XLT14509.1]
  HN51_062348 [XLS78123.1]
  HN51_024356 [XLS64382.1]
  HN873_031986 [XLT75712.1]
  HN873_025316 [XLT68877.1]
  HN873_010270 [XLT88517.1]
  HN873_050698 [XLT58094.1]
  HN51_001992 [XLS45127.1]
  HN51_026004 [XLS66030.1]
  HN51_053344 [XLT07551.1]
  HN51_060530 [XLT14840.1]
  HN873_030189 (fragment) [XLT73763.1]
  HN873_015184 (fragment) [XLT93522.1]
  HN51_067911 [XLS91903.1]
  HN873_053720 [XLT22428.1]
  HN873_051616 (fragment) [XLT59012.1]
  HN873_048036 (fragment) [XLT55432.1]
  HN51_047487 (fragment) [XLS81656.1]
  HN873_073115 (fragment) [XLT41823.1]
  HN873_004766 (fragment) [XLT83013.1]
  HN873_034207 [XLT77933.1]
  HN51_064423 [XLS80198.1]
  HN51_004794 [XLS55039.1]
  HN873_023774 [XLT67335.1]
  HN873_037996 [XLT45392.1]
  HN51_060863 [XLT15173.1]
  HN51_067914 (fragment) [XLS91906.1]
  HN51_048144 [XLS82313.1]
  HN51_022683 (fragment) [XLS48325.1]
  HN873_069255 [XLT37963.1]
  HN873_051774 [XLT59170.1]
  HN51_018520 [XLS67497.1]
  HN51_038602 [XLS95867.1]
  HN51_066002 (fragment) [XLS89994.1]
GT106
  HN873_015055 (fragment) [XLT93393.1]
  HN873_073125 [XLT41833.1]
GT116
  HN873_044675 [XLT52071.1]
  HN873_010234 [XLT88481.1]
  HN51_013734 [XLS53057.1]
  HN873_031453 [XLT75179.1]
  HN51_013243 [XLS52566.1]
  HN873_039514 (fragment) [XLT46910.1]
  HN873_031181 [XLT74907.1]
  HN51_014178 [XLS53501.1]
  HN873_044996 [XLT52392.1]
  HN873_003433 [XLT81680.1]
  HN51_044055 (fragment) [XLT05306.1]
  HN51_016186 (fragment) [XLS61958.1]
  HN51_057837 [XLT12147.1]
  HN873_069535 [XLT38243.1]
  HN873_057653 [XLT26361.1]
  HN873_070016 [XLT38724.1]
  HN51_030364 [XLS73499.1]
  HN51_012894 (fragment) [XLS52217.1]
  HN873_047585 [XLT54981.1]
  HN51_037246 [XLS87080.1]
  HN873_045501 (fragment) [XLT52897.1]
  HN51_036182 (fragment) [XLS86016.1]
  HN873_055777 (fragment) [XLT24485.1]
  HN873_068396 [XLT37104.1]
  HN873_045963 (fragment) [XLT53359.1]
  HN873_009359 (fragment) [XLT87606.1]
  HN873_012045 [XLT90370.1]
  HN51_038182 (fragment) [XLS88016.1]
  HN873_063127 (fragment) [XLT31835.1]
  HN873_060709 [XLT29417.1]
  HN51_036929 [XLS86763.1]
  HN873_010684 [XLT88931.1]
  HN51_037734 [XLS87568.1]
  HN51_065570 [XLS89562.1]
  HN51_030096 [XLS73231.1]
  HN51_004360 [XLS54605.1]
  HN873_043925 (fragment) [XLT51321.1]
  HN873_070831 (fragment) [XLT39539.1]
  HN873_026740 [XLT70301.1]
  HN873_009721 [XLT87968.1]
  HN51_029931 [XLS73066.1]
  HN51_057336 [XLT11646.1]
  HN51_017703 [XLS63475.1]
  HN873_063138 [XLT31846.1]
  HN51_013735 [XLS53058.1]
  HN873_019204 (fragment) [XLT62680.1]
  HN51_037732 [XLS87566.1]
  HN873_031007 [XLT74581.1]
  HN873_045499 [XLT52895.1]
  HN51_044066 [XLT05317.1]
  HN51_019926 [XLS68903.1]
  HN51_044054 (fragment) [XLT05305.1]
  HN51_047580 (fragment) [XLS81749.1]
  HN51_040621 (fragment) [XLS97886.1]
  HN51_020827 [XLS46469.1]
  HN51_052184 [XLT02833.1]
  HN51_056201 [XLT10408.1]
  HN51_058626 (fragment) [XLT12936.1]
  HN873_010235 [XLT88482.1]
  HN51_042449 [XLS99714.1]
GTnc
  HN51_051911 [XLT02560.1]
  HN873_051272 [XLT58668.1]
  HN51_021042 [XLS46684.1]
  HN51_069411 [XLS93403.1]
  HN51_016740 [XLS62512.1]
  HN51_017942 [XLS66919.1]
  HN873_015040 [XLT93378.1]
  HN51_047790 [XLS81959.1]
  HN873_039719 [XLT47115.1]
  HN873_010157 [XLT88404.1]
  HN51_027067 [XLS70202.1]
  HN873_038208 [XLT45604.1]
  HN873_028081 [XLT71655.1]
  HN873_004928 [XLT83175.1]
  HN51_025784 (fragment) [XLS65810.1]
  HN873_056737 [XLT25445.1]
  HN51_046584 (fragment) [XLS80753.1]
  HN51_053655 [XLT07862.1]
  HN51_064431 (fragment) [XLS80206.1]
  HN873_018644 (fragment) [XLT62120.1]
  HN51_046235 [XLS80404.1]
  HN51_021168 (fragment) [XLS46810.1]
  HN873_060446 [XLT29154.1]
  HN873_003659 [XLT81906.1]
  HN51_025639 [XLS65665.1]
  HN51_025635 [XLS65661.1]
  HN51_033573 (fragment) [XLS76708.1]
  HN51_041533 [XLS98798.1]
  HN873_065817 [XLT34525.1]
  HN873_024743 [XLT68304.1]
  HN51_037658 [XLS87492.1]
  HN873_045428 [XLT52824.1]
  HN873_019788 [XLT63264.1]
  HN51_013662 [XLS52985.1]
  HN51_022295 [XLS47937.1]
  HN51_007233 [XLS57478.1]
PL1
  HN51_060352 [XLT14662.1]
  HN873_001607 [XLT79854.1]
  HN51_062978 [XLS78753.1]
  HN51_033102 [XLS76237.1]
  HN51_027416 [XLS70551.1]
  HN51_027417 (fragment) [XLS70552.1]
  HN51_009109 [XLS59354.1]
  HN51_002814 [XLS45949.1]
  HN873_028427 [XLT72001.1]
  HN51_070359 (fragment) [XLS94351.1]
  HN51_070356 [XLS94348.1]
  HN51_061587 [XLS77362.1]
  HN51_006815 [XLS57060.1]
  HN51_056672 [XLT10879.1]
  HN873_000230 [XLT78477.1]
  HN873_052212 [XLT59608.1]
  HN873_014627 [XLT92965.1]
  HN873_010199 [XLT88446.1]
  HN51_022445 [XLS48087.1]
  HN51_037702 [XLS87536.1]
  HN51_029504 [XLS72639.1]
  HN873_019809 [XLT63285.1]
  HN51_040420 [XLS97685.1]
  HN51_070357 [XLS94349.1]
  HN873_016949 [XLT95287.1]
  HN873_010200 [XLT88447.1]
  HN51_003301 [XLS46436.1]
  HN873_070472 [XLT39180.1]
  HN51_030884 [XLS74019.1]
  HN51_015929 [XLS61701.1]
  HN51_066188 [XLS90180.1]
  HN873_003400 [XLT81647.1]
  HN873_055595 [XLT24303.1]
  HN51_041555 [XLS98820.1]
  HN873_052215 [XLT59611.1]
  HN873_031953 [XLT75679.1]
  HN51_054137 [XLT08344.1]
  HN51_016763 [XLS62535.1]
  HN873_072231 [XLT40939.1]
  HN51_001572 [XLS44707.1]
  HN873_051368 [XLT58764.1]
  HN873_039909 [XLT47305.1]
  HN873_031951 [XLT75677.1]
  HN51_059982 [XLT14292.1]
  HN51_058287 [XLT12597.1]
  HN873_068672 [XLT37380.1]
  HN51_029699 [XLS72834.1]
  HN873_041466 [XLT48862.1]
  HN873_035172 [XLT42568.1]
  HN873_052213 [XLT59609.1]
  HN51_000219 [XLS43354.1]
  HN51_069502 [XLS93494.1]
  HN873_028429 [XLT72003.1]
  HN51_030885 [XLS74020.1]
  HN873_018792 [XLT62268.1]
  HN873_045469 [XLT52865.1]
  HN51_009110 [XLS59355.1]
  HN51_006153 [XLS56398.1]
  HN873_030575 [XLT74149.1]
  HN51_033769 [XLS83603.1]
  HN51_013701 [XLS53024.1]
  HN873_049678 [XLT57074.1]
  HN51_032756 [XLS75891.1]
  HN51_009111 [XLS59356.1]
  HN873_066296 [XLT35004.1]
  HN873_045468 [XLT52864.1]
  HN51_056479 [XLT10686.1]
  HN873_008389 [XLT86636.1]
  HN873_028430 [XLT72004.1]
  HN873_048229 [XLT55625.1]
  HN873_068867 [XLT37575.1]
  HN51_013702 [XLS53025.1]
  HN51_011968 [XLS51291.1]
  HN873_013945 [XLT92270.1]
  HN873_002906 [XLT81153.1]
  HN51_054138 [XLT08345.1]
  HN873_072606 [XLT41314.1]
  HN51_037701 [XLS87535.1]
  HN51_027414 [XLS70549.1]
  HN51_058285 [XLT12595.1]
  HN873_034027 [XLT77753.1]
  HN51_047963 [XLS82132.1]
  HN873_016951 [XLT95289.1]
  HN51_062539 [XLS78314.1]
  HN873_056761 [XLT25469.1]
  HN51_007145 [XLS57390.1]
  HN873_037045 [XLT44441.1]
  HN873_036109 [XLT43505.1]
  HN873_033682 [XLT77408.1]
  HN873_030770 [XLT74344.1]
  HN51_067665 [XLS91657.1]
  HN51_068560 [XLS92552.1]
  HN873_016950 [XLT95288.1]
  HN51_063482 [XLS79257.1]
  HN873_036532 [XLT43928.1]
  HN873_066297 [XLT35005.1]
  HN873_050419 [XLT57815.1]
  HN873_012652 [XLT90977.1]
  HN873_005084 [XLT83331.1]
  HN51_004943 [XLS55188.1]
  HN873_070473 [XLT39181.1]
PL1+PL1
  HN873_004626 [XLT82873.1]
  HN873_039287 [XLT46683.1]
  HN51_047326 [XLS81495.1]
  HN51_022006 [XLS47648.1]
PL4
  HN51_052865 [XLT03514.1]
  HN51_013494 [XLS52817.1]
  HN51_052868 [XLT03517.1]
  HN873_059510 [XLT28218.1]
  HN51_018597 [XLS67574.1]
  HN51_026115 [XLS66141.1]
  HN873_025398 (fragment) [XLT68959.1]
  HN873_042377 (fragment) [XLT49773.1]
  HN873_009981 [XLT88228.1]
  HN51_037503 [XLS87337.1]
  HN51_018596 [XLS67573.1]
  HN873_025397 [XLT68958.1]
  HN873_025396 [XLT68957.1]
  HN51_052866 [XLT03515.1]
  HN873_061405 [XLT30113.1]
  HN873_061407 [XLT30115.1]
  HN51_050756 [XLT01405.1]
  HN873_061404 [XLT30112.1]
  HN873_024057 [XLT67618.1]
  HN873_061408 [XLT30116.1]
  HN873_045262 [XLT52658.1]
  HN51_018599 (fragment) [XLS67576.1]
  HN51_052869 [XLT03518.1]
  HN873_025395 [XLT68956.1]
  HN51_018598 [XLS67575.1]
CE8
  HN873_017787 [XLT61263.1]
  HN51_001943 (fragment) [XLS45078.1]
  HN51_032767 (fragment) [XLS75902.1]
  HN873_066940 [XLT35648.1]
  HN873_038713 (fragment) [XLT46109.1]
  HN873_066659 [XLT35367.1]
  HN873_072875 (fragment) [XLT41583.1]
  HN873_010565 [XLT88812.1]
  HN873_040542 [XLT47938.1]
  HN51_012187 (fragment) [XLS51510.1]
  HN873_005686 [XLT83933.1]
  HN873_040552 [XLT47948.1]
  HN51_071056 [XLS95048.1]
  HN51_054492 (fragment) [XLT08699.1]
  HN873_005699 [XLT83946.1]
  HN51_038066 [XLS87900.1]
  HN873_007252 [XLT85499.1]
  HN51_039981 (fragment) [XLS97246.1]
  HN51_004259 [XLS54504.1]
  HN51_012867 [XLS52190.1]
  HN873_046427 [XLT53823.1]
  HN51_045246 (fragment) [XLT06497.1]
  HN873_066939 [XLT35647.1]
  HN873_003863 [XLT82110.1]
  HN873_072299 [XLT41007.1]
  HN51_030954 (fragment) [XLS74089.1]
  HN51_054488 (fragment) [XLT08695.1]
  HN51_001941 (fragment) [XLS45076.1]
  HN873_028769 [XLT72343.1]
  HN51_054490 [XLT08697.1]
  HN873_062179 (fragment) [XLT30887.1]
  HN51_023378 (fragment) [XLS49020.1]
  HN873_003998 (fragment) [XLT82245.1]
  HN873_054697 [XLT23405.1]
  HN51_027740 (fragment) [XLS70875.1]
  HN873_005687 [XLT83934.1]
  HN873_043963 [XLT51359.1]
  HN51_008559 [XLS58804.1]
  HN51_021379 (fragment) [XLS47021.1]
  HN873_008623 (fragment) [XLT86870.1]
  HN873_047614 [XLT55010.1]
  HN873_035189 (fragment) [XLT42585.1]
  HN51_000253 [XLS43388.1]
  HN51_014365 (fragment) [XLS60137.1]
  HN873_013221 [XLT91546.1]
  HN51_027962 (fragment) [XLS71097.1]
  HN873_047609 [XLT55005.1]
  HN873_038714 (fragment) [XLT46110.1]
  HN51_013744 (fragment) [XLS53067.1]
  HN873_054435 (fragment) [XLT23143.1]
  HN873_054562 [XLT23270.1]
  HN873_034279 (fragment) [XLT78005.1]
  HN51_054454 [XLT08661.1]
  HN51_039542 (fragment) [XLS96807.1]
  HN873_010996 [XLT89321.1]
  HN873_066624 [XLT35332.1]
  HN51_061787 (fragment) [XLS77562.1]
  HN873_028999 [XLT72573.1]
  HN51_033394 [XLS76529.1]
  HN873_066662 [XLT35370.1]
  HN51_015274 [XLS61046.1]
  HN51_046539 (fragment) [XLS80708.1]
  HN873_000056 [XLT78303.1]
  HN873_056929 [XLT25637.1]
  HN873_006043 [XLT84290.1]
  HN873_066664 [XLT35372.1]
  HN51_014715 (fragment) [XLS60487.1]
  HN51_039263 (fragment) [XLS96528.1]
  HN51_007820 [XLS58065.1]
  HN873_072799 [XLT41507.1]
  HN51_061742 (fragment) [XLS77517.1]
  HN873_054402 [XLT23110.1]
  HN873_028998 [XLT72572.1]
  HN873_034333 [XLT78059.1]
  HN873_054696 [XLT23404.1]
  HN51_069153 (fragment) [XLS93145.1]
  HN51_004378 (fragment) [XLS54623.1]
  HN873_040550 [XLT47946.1]
  HN51_065606 (fragment) [XLS89598.1]
  HN51_032768 (fragment) [XLS75903.1]
  HN51_001942 (fragment) [XLS45077.1]
  HN873_034220 [XLT77946.1]
  HN51_069941 [XLS93933.1]
  HN51_054493 (fragment) [XLT08700.1]
  HN873_033692 [XLT77418.1]
  HN51_014060 (fragment) [XLS53383.1]
  HN873_066663 [XLT35371.1]
  HN51_014876 [XLS60648.1]
  HN873_008281 [XLT86528.1]
  HN873_057952 [XLT26660.1]
  HN51_049814 (fragment) [XLT00463.1]
  HN51_027739 (fragment) [XLS70874.1]
  HN51_034952 (fragment) [XLS84786.1]
  HN873_012075 [XLT90400.1]
  HN873_028772 [XLT72346.1]
  HN873_072800 [XLT41508.1]
  HN51_035726 [XLS85560.1]
  HN873_002705 (fragment) [XLT80952.1]
  HN873_047608 [XLT55004.1]
  HN51_060678 (fragment) [XLT14988.1]
  HN873_043960 [XLT51356.1]
  HN873_072915 [XLT41623.1]
  HN51_033399 [XLS76534.1]
  HN873_051019 [XLT58415.1]
  HN873_006044 [XLT84291.1]
  HN873_045511 [XLT52907.1]
  HN873_028767 [XLT72341.1]
  HN873_040533 [XLT47929.1]
  HN873_015310 (fragment) [XLT93648.1]
  HN873_015642 [XLT93980.1]
  HN873_072874 (fragment) [XLT41582.1]
  HN873_066660 [XLT35368.1]
  HN51_054755 [XLT08962.1]
  HN873_000090 [XLT78337.1]
  HN51_036950 [XLS86784.1]
  HN51_021247 (fragment) [XLS46889.1]
  HN51_046721 (fragment) [XLS80890.1]
  HN873_047490 [XLT54886.1]
  HN873_005689 [XLT83936.1]
  HN873_050692 [XLT58088.1]
  HN51_060541 (fragment) [XLT14851.1]
  HN873_005688 [XLT83935.1]
  HN873_040935 [XLT48331.1]
  HN873_024934 [XLT68495.1]
  HN873_020940 (fragment) [XLT64501.1]
  HN873_043464 [XLT50860.1]
  HN873_065297 [XLT34005.1]
  HN873_008121 [XLT86368.1]
  HN51_065592 [XLS89584.1]
  HN873_034219 [XLT77945.1]
  HN873_038509 [XLT45905.1]
  HN51_014717 (fragment) [XLS60489.1]
  HN873_017569 [XLT95907.1]
  HN873_045846 (fragment) [XLT53242.1]
  HN51_065594 [XLS89586.1]
  HN51_014718 (fragment) [XLS60490.1]
  HN51_039541 (fragment) [XLS96806.1]
  HN873_001997 [XLT80244.1]
  HN51_004390 [XLS54635.1]
  HN873_012070 (fragment) [XLT90395.1]
  HN873_043956 [XLT51352.1]
  HN51_021248 (fragment) [XLS46890.1]
  HN51_060052 [XLT14362.1]
  HN873_072910 [XLT41618.1]
  HN51_061554 [XLS77329.1]
  HN873_008620 [XLT86867.1]
  HN873_055152 [XLT23860.1]
  HN873_005697 [XLT83944.1]
  HN51_046722 (fragment) [XLS80891.1]
  HN873_071640 [XLT40348.1]
CE8
  HN51_060656 [XLT14966.1]
  HN51_065474 [XLS89466.1]
  HN873_048660 [XLT56056.1]
  HN873_033745 [XLT77471.1]
  HN873_016401 [XLT94739.1]
  HN873_020939 [XLT64500.1]
  HN873_072239 [XLT40947.1]
  HN873_006047 (fragment) [XLT84294.1]
  HN873_047620 (fragment) [XLT55016.1]
  HN51_027963 [XLS71098.1]
  HN873_034328 [XLT78054.1]
  HN873_043962 (fragment) [XLT51358.1]
  HN51_023659 [XLS63685.1]
  HN873_054516 [XLT23224.1]
  HN873_008614 [XLT86861.1]
  HN873_010997 [XLT89322.1]
  HN51_046720 (fragment) [XLS80889.1]
  HN873_066661 [XLT35369.1]
  HN51_039980 (fragment) [XLS97245.1]
  HN873_064417 [XLT33125.1]
  HN873_001996 [XLT80243.1]
  HN51_065593 [XLS89585.1]
  HN873_032022 (fragment) [XLT75748.1]
  HN51_065599 [XLS89591.1]
  HN51_054753 (fragment) [XLT08960.1]
  HN873_040551 [XLT47947.1]
  HN873_019968 [XLT63444.1]
  HN873_054699 [XLT23407.1]
  HN51_023661 (fragment) [XLS63687.1]
  HN873_028771 [XLT72345.1]
  HN873_040938 (fragment) [XLT48334.1]
  HN873_046425 [XLT53821.1]
  HN51_004385 (fragment) [XLS54630.1]
  HN873_037377 (fragment) [XLT44773.1]
  HN51_039264 (fragment) [XLS96529.1]
  HN873_044913 (fragment) [XLT52309.1]
  HN873_003859 [XLT82106.1]
  HN873_028731 [XLT72305.1]
  HN51_049291 [XLS99939.1]
  HN51_059411 [XLT13721.1]
  HN873_008624 [XLT86871.1]
  HN873_032021 (fragment) [XLT75747.1]
  HN873_009332 [XLT87579.1]
  HN873_044699 [XLT52095.1]
  HN51_038959 [XLS96224.1]
  HN51_012182 (fragment) [XLS51505.1]
  HN51_061606 (fragment) [XLS77381.1]
  HN51_041728 (fragment) [XLS98993.1]
  HN51_027704 [XLS70839.1]
  HN51_009354 [XLS59599.1]
  HN873_010244 [XLT88491.1]
  HN51_036216 (fragment) [XLS86050.1]
  HN873_042671 [XLT50067.1]
  HN873_040547 [XLT47943.1]
  HN873_013043 [XLT91368.1]
  HN873_038712 (fragment) [XLT46108.1]
  HN873_028770 (fragment) [XLT72344.1]
  HN873_001998 [XLT80245.1]
  HN873_047607 [XLT55003.1]
  HN873_035139 [XLT42535.1]
  HN873_005690 [XLT83937.1]
  HN51_020116 (fragment) [XLS69093.1]
  HN51_036214 (fragment) [XLS86048.1]
  HN873_017722 [XLT61198.1]
  HN51_039544 (fragment) [XLS96809.1]
  HN51_012186 (fragment) [XLS51509.1]
  HN873_026932 [XLT70493.1]
  HN51_039540 (fragment) [XLS96805.1]
  HN51_039410 [XLS96675.1]
  HN873_010998 [XLT89323.1]
  HN873_043651 (fragment) [XLT51047.1]
  HN51_039365 [XLS96630.1]
  HN51_014832 [XLS60604.1]
  HN51_048564 [XLS82733.1]
  HN873_020429 (fragment) [XLT63905.1]
  HN873_040541 [XLT47937.1]
  HN873_040540 [XLT47936.1]
  HN51_016923 (fragment) [XLS62695.1]
  HN51_036210 (fragment) [XLS86044.1]
  HN51_060651 [XLT14961.1]
  HN873_054698 [XLT23406.1]
  HN873_012063 [XLT90388.1]
  HN51_036215 (fragment) [XLS86049.1]
  HN873_017784 (fragment) [XLT61260.1]
  HN873_018123 [XLT61599.1]
  HN51_023660 (fragment) [XLS63686.1]
  HN873_052892 [XLT60288.1]
  HN873_043650 (fragment) [XLT51046.1]
  HN873_054088 [XLT22796.1]
  HN873_033132 [XLT76858.1]
  HN51_039543 (fragment) [XLS96808.1]
  HN51_012190 (fragment) [XLS51513.1]
  HN873_000265 [XLT78512.1]
  HN873_043961 [XLT51357.1]
  HN51_032825 [XLS75960.1]
  HN51_048950 (fragment) [XLS83119.1]
  HN873_060907 [XLT29615.1]
  HN51_032224 (fragment) [XLS75359.1]
  HN873_040534 [XLT47930.1]
  HN873_038508 [XLT45904.1]
  HN873_008619 [XLT86866.1]
  HN873_035315 [XLT42711.1]
  HN51_052377 (fragment) [XLT03026.1]
  HN873_017677 [XLT61153.1]
  HN873_054401 [XLT23109.1]
  HN873_017203 [XLT95541.1]
  HN873_047616 [XLT55012.1]
  HN873_028766 [XLT72340.1]
  HN51_027741 (fragment) [XLS70876.1]
  HN51_027737 (fragment) [XLS70872.1]
  HN873_015311 [XLT93649.1]
  HN873_046426 [XLT53822.1]
  HN51_059989 (fragment) [XLT14299.1]
  HN51_054491 (fragment) [XLT08698.1]
  HN51_060617 [XLT14927.1]
  HN873_004000 (fragment) [XLT82247.1]
  HN873_051809 [XLT59205.1]
  HN51_068836 [XLS92828.1]
  HN873_072938 (fragment) [XLT41646.1]
  HN873_005698 [XLT83945.1]
  HN873_040936 [XLT48332.1]
  HN51_014714 (fragment) [XLS60486.1]
  HN51_010843 (fragment) [XLS50166.1]
  HN51_011698 [XLS51021.1]
  HN51_014716 (fragment) [XLS60488.1]
  HN873_035359 [XLT42755.1]
  HN51_027735 (fragment) [XLS70870.1]
  HN51_023379 (fragment) [XLS49021.1]
  HN51_035910 (fragment) [XLS85744.1]
  HN51_065602 [XLS89594.1]
  HN873_011949 [XLT90274.1]
CE11
  HN873_057102 [XLT25810.1]
  HN51_017083 [XLS62855.1]
  HN51_041896 [XLS99161.1]
  HN873_020125 [XLT63601.1]
CE13
  HN873_039124 [XLT46520.1]
  HN873_059582 (fragment) [XLT28290.1]
  HN51_029048 [XLS72183.1]
  HN51_014789 [XLS60561.1]
  HN51_051936 (fragment) [XLT02585.1]
  HN873_004478 [XLT82725.1]
  HN873_036860 [XLT44256.1]
  HN873_052120 (fragment) [XLT59516.1]
  HN873_000960 [XLT79207.1]
  HN873_054586 [XLT23294.1]
  HN51_027781 [XLS70916.1]
  HN51_000936 [XLS44071.1]
  HN873_014915 (fragment) [XLT93253.1]
  HN51_067582 (fragment) [XLS91574.1]
  HN873_015854 (fragment) [XLT94192.1]
  HN873_054612 [XLT23320.1]
  HN873_060474 (fragment) [XLT29182.1]
  HN51_002953 [XLS46088.1]
  HN873_032034 (fragment) [XLT75760.1]
  HN51_000937 [XLS44072.1]
  HN873_017634 [XLT61110.1]
  HN873_066739 [XLT35447.1]
  HN51_021859 [XLS47501.1]
  HN51_000935 [XLS44070.1]
  HN873_069314 [XLT38022.1]
  HN51_021571 (fragment) [XLS47213.1]
  HN873_011979 (fragment) [XLT90304.1]
  HN51_063305 [XLS79080.1]
  HN51_008022 (fragment) [XLS58267.1]
  HN873_066709 [XLT35417.1]
  HN873_000962 [XLT79209.1]
  HN51_057179 [XLT11489.1]
  HN51_057180 [XLT11490.1]
  HN51_014811 [XLS60583.1]
  HN873_069383 [XLT38091.1]
  HN51_027807 [XLS70942.1]
  HN873_069382 [XLT38090.1]
  HN51_057181 (fragment) [XLT11491.1]
  HN51_039458 [XLS96723.1]
  HN873_028838 [XLT72412.1]
  HN873_018764 (fragment) [XLT62240.1]
  HN873_049596 (fragment) [XLT56992.1]
  HN51_039433 [XLS96698.1]
  HN51_057116 [XLT11323.1]
  HN51_004289 (fragment) [XLS54534.1]
  HN873_030125 [XLT73699.1]
  HN873_028810 [XLT72384.1]
  HN873_004192 (fragment) [XLT82439.1]
  HN873_069384 [XLT38092.1]
  HN873_003050 [XLT81297.1]
  HN873_048254 [XLT55650.1]
  HN51_021152 (fragment) [XLS46794.1]
  HN873_029721 (fragment) [XLT73295.1]
  HN51_047158 [XLS81327.1]
  HN51_050825 (fragment) [XLT01474.1]
  HN873_012683 [XLT91008.1]
  HN51_054569 [XLT08776.1]
  HN51_066250 [XLS90242.1]
  HN51_004970 [XLS55215.1]
  HN873_017656 [XLT61132.1]
  HN873_000961 [XLT79208.1]
  HN51_054540 [XLT08747.1]
  HN51_028661 (fragment) [XLS71796.1]
  HN51_018406 (fragment) [XLS67383.1]
CEnc
  HN873_031247 [XLT74973.1]
  HN873_034295 [XLT78021.1]
  HN51_057426 [XLT11736.1]
  HN873_073165 [XLT41873.1]
  HN51_038632 [XLS95897.1]
  HN51_060902 [XLT15212.1]
  HN51_030161 [XLS73296.1]
  HN51_033361 (fragment) [XLS76496.1]
  HN873_069631 [XLT38339.1]
AA1
  HN51_058597 [XLT12907.1]
  HN873_000510 [XLT78757.1]
  HN51_004949 [XLS55194.1]
  HN51_066216 [XLS90208.1]
  HN51_030663 (fragment) [XLS73798.1]
  HN51_000395 [XLS43530.1]
  HN873_034958 [XLT42354.1]
  HN873_005341 [XLT83588.1]
  HN51_039507 [XLS96772.1]
  HN873_012834 [XLT91159.1]
  HN873_048439 [XLT55835.1]
  HN51_068630 [XLS92622.1]
  HN51_005011 [XLS55256.1]
  HN873_070802 [XLT39510.1]
  HN873_054663 [XLT23371.1]
  HN51_050008 [XLT00657.1]
  HN873_005311 [XLT83558.1]
  HN873_021657 [XLT65218.1]
  HN51_029881 [XLS73016.1]
  HN873_058740 [XLT27448.1]
  HN51_005012 [XLS55257.1]
  HN51_024303 [XLS64329.1]
  HN51_003437 [XLS53682.1]
  HN51_022667 [XLS48309.1]
  HN51_056263 [XLT10470.1]
  HN873_011102 [XLT89427.1]
  HN51_006887 [XLS57132.1]
  HN873_012727 [XLT91052.1]
  HN873_031728 (fragment) [XLT75454.1]
  HN51_056264 [XLT10471.1]
  HN51_000495 [XLS43630.1]
  HN51_005115 [XLS55360.1]
  HN51_022701 [XLS48343.1]
  HN51_058039 [XLT12349.1]
  HN51_050572 [XLT01221.1]
  HN51_066300 [XLS90292.1]
  HN51_029883 [XLS73018.1]
  HN51_024202 [XLS64228.1]
  HN873_012832 [XLT91157.1]
  HN873_022313 [XLT65874.1]
  HN873_058608 [XLT27316.1]
  HN873_050496 [XLT57892.1]
  HN51_048216 (fragment) [XLS82385.1]
  HN51_046376 [XLS80545.1]
  HN51_061382 [XLS77157.1]
  HN873_048312 [XLT55708.1]
  HN873_044808 [XLT52204.1]
  HN873_032283 [XLT76009.1]
  HN51_068633 [XLS92625.1]
  HN873_014702 [XLT93040.1]
  HN51_022739 (fragment) [XLS48381.1]
  HN51_024936 [XLS64962.1]
  HN873_012728 [XLT91053.1]
  HN873_050492 [XLT57888.1]
  HN51_061268 [XLS77043.1]
  HN51_048123 [XLS82292.1]
  HN873_068456 [XLT37164.1]
  HN873_068455 [XLT37163.1]
  HN51_049878 [XLT00527.1]
  HN51_024348 [XLS64374.1]
  HN873_014703 [XLT93041.1]
  HN873_030957 [XLT74531.1]
  HN51_029882 [XLS73017.1]
  HN51_031221 [XLS74356.1]
  HN873_059329 [XLT28037.1]
  HN51_049661 [XLT00310.1]
  HN873_040068 [XLT47464.1]
  HN51_024888 [XLS64914.1]
  HN51_024013 [XLS64039.1]
  HN873_040109 [XLT47505.1]
  HN873_030956 [XLT74530.1]
  HN51_056260 [XLT10467.1]
  HN51_014746 [XLS60518.1]
  HN873_031730 [XLT75456.1]
  HN873_012621 [XLT90946.1]
  HN51_037061 [XLS86895.1]
  HN51_048163 [XLS82332.1]
  HN51_020643 [XLS69620.1]
  HN873_021551 [XLT65112.1]
  HN873_070221 [XLT38929.1]
  HN873_012661 [XLT90986.1]
  HN873_048437 [XLT55833.1]
  HN51_066217 [XLS90209.1]
  HN873_034842 [XLT42238.1]
  HN51_056262 [XLT10469.1]
  HN873_046531 [XLT53927.1]
  HN51_058037 (fragment) [XLT12347.1]
  HN873_021333 [XLT64894.1]
  HN51_066432 [XLS90424.1]
  HN873_038354 [XLT45750.1]
  HN873_059192 [XLT27900.1]
  HN51_066302 [XLS90294.1]
  HN873_022156 [XLT65717.1]
  HN51_013008 [XLS52331.1]
  HN873_048310 [XLT55706.1]
  HN51_006888 [XLS57133.1]
  HN873_040170 (fragment) [XLT47566.1]
  HN873_048323 (fragment) [XLT55719.1]
  HN873_017515 [XLT95853.1]
  HN51_050436 [XLT01085.1]
  HN51_064543 [XLS88535.1]
  HN873_030955 [XLT74529.1]
  HN873_068454 [XLT37162.1]
  HN873_030958 [XLT74532.1]
  HN51_005113 [XLS55358.1]
  HN873_000410 [XLT78657.1]
  HN51_030665 [XLS73800.1]
  HN873_058379 [XLT27087.1]
  HN51_066434 [XLS90426.1]
  HN873_027464 [XLT71025.1]
  HN873_021703 [XLT65264.1]
  HN873_068457 [XLT37165.1]
  HN51_004916 [XLS55161.1]
  HN51_009667 [XLS59912.1]
  HN873_005383 [XLT83630.1]
  HN873_009473 [XLT87720.1]